Pathway: Teichoic acid biosynthesis - Borrelia venezuelensis
KEGG pathway bvw00552
Organism: Borrelia venezuelensis (Prokaryotes > Bacteria > Spirochaetota > Borrelia)
Derived from the reference map by orthology, which does not show that the pathway is active here.
Class: Metabolism > Glycan biosynthesis and metabolism

Reactions:
  di-trans,poly-cis-Undecaprenyl diphosphate => di-trans,poly-cis-Undecaprenyl phosphate. di-trans,poly-cis-Undecaprenyl diphosphate + H2O <=> di-trans,poly-cis-Undecaprenyl phosphate + Orthophosphate (R05627, EC 3.6.1.27). Catalysed by undecaprenyl-diphosphatase: bvRMA01_000256.
  UDP-D-glucose + 1,2-Diacyl-sn-glycerol => alpha-Glc-DAG. UDP-D-glucose + 1,2-Diacyl-sn-glycerol <=> UDP + alpha-Glc-DAG (R12902, EC 2.4.1.337). Catalysed by 1,2-diacylglycerol 3-alpha-glucosyltransferase: bvRMA01_000451.
